Predicted complex MAN2B1-PPT2
Organism: Homo sapiens
Complex Portal accession: CPX-20291

Components:
- MAN2B1 (Lysosomal alpha-mannosidase, UniProt O00754)
- PPT2 (Lysosomal thioesterase PPT2, UniProt Q9UMR5)

hu.MAP: huMAP3_05774.1
Evidence: machine learning method evidence used in automatic assertion (ECO:0008004)